Fatty Acid Metabolism in Nocardiopsis alkaliphila YIM 80379
Subsystem of EMBL GEMs Nocardiopsis alkaliphila YIM 80379, a genome-scale metabolic model of Nocardiopsis alkaliphila YIM 80379. It holds 3 reactions and 1 gene.
The model file names no subsystems; reactions are grouped by the subsystem or pathway that their identifiers have in BiGG, VMH, KEGG or MetaCyc, so a group may be only a fragment of its pathway.

1. Fatty acid synthase  n C140, EC 2.3.1.85
   Dodecanoate (n-C12:0) + 3 H+ + Malonyl-CoA + 2 Nicotinamide adenine dinucleotide phosphate - reduced -> CO2 + Coenzyme A + H2O + 2 Nicotinamide adenine dinucleotide phosphate + Tetradecanoate (n-C14:0)  (cytosol)
   Genes: WP_017605226.1

2. FAS200
   3 H+ + Malonyl-CoA + 2 Nicotinamide adenine dinucleotide phosphate - reduced + Octadecanoate (n-C18:0) -> CO2 + Coenzyme A + H2O + 2 Nicotinamide adenine dinucleotide phosphate + Arachidic acid  (cytosol)

3. PLCD
   H2O + Phosphatidyl 1D myo inositol -> 1,2-Diacyl-sn-glycerol (dihexadecanoyl, n-C16:0) + H+ + 1D-myo-Inositol 1-phosphate  (cytosol)